Glycogen biosynthesis in Setophaga kirtlandii

Class: Glycan biosynthesis. Proteins placed by automatic annotation (unreviewed entries).

Member: glycogen(starch) synthase (EC 2.4.1.11). Genes: Gys2 (SETKIR_R01867, A0A7L0QBB8)
  [(1->4)-alpha-D-glucosyl](n) + UDP-alpha-D-glucose = [(1->4)-alpha-D-glucosyl](n+1) + UDP + H(+) [RHEA:18549]
Member: UTP--glucose-1-phosphate uridylyltransferase (EC 2.7.7.9). Genes: Ugp2 (SETKIR_R12165, A0A7L0R0H1)
  alpha-D-glucose 1-phosphate + UTP + H(+) = UDP-alpha-D-glucose + diphosphate [RHEA:19889]
